Organism: Stenotrophomonas acidaminiphila. Proteins placed by automatic annotation (unreviewed entries).

Member: phosphogluconate dehydratase (EC 4.2.1.12). Genes: edd (AOT14_16470, A0A0S1AZ68)
  6-phospho-D-gluconate = 2-dehydro-3-deoxy-6-phospho-D-gluconate + H2O [RHEA:17277]

Pathway: Entner-Doudoroff pathway (carbohydrate metabolism) in Stenotrophomonas acidaminiphila.
